Organism: Sequoiadendron giganteum
Source: MapMan bin assignment (PLAZA 5.0)

Component SGF11 (1):
SEGI_16655

Component UBP22 (1):
SEGI_18100

Component SUS1/ENY2 (1):
SEGI_35944

MapMan bin: RNA biosynthesis > RNA polymerase II-dependent transcription > transcription co-activation > SAGA complex > DUB histone deubiquitinating module
Identifier: 15.3.4.3.2
Parent bin: RNA biosynthesis > RNA polymerase II-dependent transcription > transcription co-activation > SAGA complex
Child terms with annotated genes: RNA biosynthesis > RNA polymerase II-dependent transcription > transcription co-activation > SAGA complex > DUB histone deubiquitinating module > component SGF11 (1); RNA biosynthesis > RNA polymerase II-dependent transcription > transcription co-activation > SAGA complex > DUB histone deubiquitinating module > component UBP22 (1); RNA biosynthesis > RNA polymerase II-dependent transcription > transcription co-activation > SAGA complex > DUB histone deubiquitinating module > component SUS1/ENY2 (1)
